Organism: Pseudaestuariivita atlantica. Proteins placed by automatic annotation (unreviewed entries).

Sub-pathway: D-alanine from L-alanine
Step 1 of 1: alanine racemase (EC 5.1.1.1). Genes: ATO11_17490 (A0A0L1JLX5)
  L-alanine = D-alanine [RHEA:20249]

Pathway: D-alanine biosynthesis (amino-acid biosynthesis) in Pseudaestuariivita atlantica.
